MapMan bin: RNA processing > organelle machinery > pre-mRNA splicing > mitochondrial RNA splicing > group-II intron splicing > splicing factor (mCSF)
Species: Lactuca sativa
Database: MapMan bin assignment (PLAZA 5.0)
Identifier: 16.11.4.2.1.8
Parent bin: RNA processing > organelle machinery > pre-mRNA splicing > mitochondrial RNA splicing > group-II intron splicing

Genes assigned to this bin (3):
- Lsat_1_v5_gn_8_86560
- Lsat_1_v5_gn_7_7020
- Lsat_1_v5_gn_3_135080
